Folate polyglutamylation I

Organism: Saccharum spontaneum
Source: Plant Reactome R-SSP-1119617; GO: tetrahydrofolylpolyglutamate biosynthetic process (GO:0046901)

Inferred computationally, by protein orthology, from the curated rice pathway; names of forms and residue numbers follow that pathway's proteins.

Parent pathway: Cofactor biosyntheses

Steps (the source gives no order):

Step 1. folylpolyglutamate synthetase
ATP + a tetrahydrofolate polyglutamate + L-Glu → ADP + Pi + a tetrahydrofolate polyglutamate
Location: cytosol
Catalysed by: tetrahydrofolate synthase, tetrahydrofolylpolyglutamate synthase activity (EC 6.3.2.17)
Where:
  L-Glu = L-glutamate(1-)
  tetrahydrofolate synthase = any of Homologues of folylpolyglutamate synthetase (LOC_OS10G35940.1), Homologues of folylpolyglutamate synthase (LOC_OS03G02030.1), Homologues of Mur ligase family protein (LOC_OS10G40130.1)
  Homologues of folylpolyglutamate synthetase (LOC_OS10G35940.1) = any of Sspon.01G0020910-4D, Sspon.01G0020910-1A
  Homologues of folylpolyglutamate synthase (LOC_OS03G02030.1) = any of Sspon.01G0000640-3C, Sspon.01G0000640-2B
  Homologues of Mur ligase family protein (LOC_OS10G40130.1) = any of Sspon.01G0013910-2B, Sspon.01G0013910-3C, Sspon.01G0013910-4D, Sspon.01G0013910-1A
Follows, from another pathway: dihydrofolate reductase (in Tetrahydrofolate biosynthesis I)

Step 2. a 5,10-methylene-tetrahydrofolate+L-glutamate+ATP->a 5,10-methylene-tetrahydrofolate+phosphate+ADP
5,10-methylenetetrahydrofolate(2-) + L-Glu + ATP → 5,10-methylenetetrahydrofolate(2-) + Pi + ADP
Location: cytosol
Catalysed by: tetrahydrofolate synthase, tetrahydrofolylpolyglutamate synthase activity (EC 6.3.2.17)
Where:
  5,10-methylenetetrahydrofolate(2-) = (6R)-5,10-methylenetetrahydrofolate(2-)

Step 3. an N10-formyl-tetrahydrofolate+L-glutamate+ATP->an N10-formyl-tetrahydrofolate+ADP+phosphate
an N10-formyl-tetrahydrofolate + L-Glu + ATP → an N10-formyl-tetrahydrofolate + ADP + Pi
Location: cytosol
Catalysed by: tetrahydrofolate synthase, tetrahydrofolylpolyglutamate synthase activity (EC 6.3.2.17)

Participating genes (8): Sspon.01G0000640-2B, Sspon.01G0000640-3C, Sspon.01G0013910-1A, Sspon.01G0013910-2B, Sspon.01G0013910-3C, Sspon.01G0013910-4D, Sspon.01G0020910-1A, Sspon.01G0020910-4D